# Other types of O-glycan biosynthesis - Microbacterium aurum
KEGG pathway maur00514
Organism: Microbacterium aurum (Prokaryotes > Bacteria > Actinomycetota > Microbacterium)
Genes are placed on KEGG's reference pathway by orthology. The organism may not use every step.
Class: Metabolism > Glycan biosynthesis and metabolism

Reactions
- Dolichyl phosphate D-mannose + [Protein]-L-serine <=> Dolichyl phosphate + G13027 (R07620, EC 2.4.1.109). Catalysed by dolichyl-phosphate-mannose-protein mannosyltransferase: BOH66_06655.
